Isopentenyl diphosphate biosynthesis via mevalonate pathway in Rhizophagus clarus

Class: Isoprenoid biosynthesis. Proteins placed by automatic annotation (unreviewed entries).

Sub-pathway: isopentenyl diphosphate from (R)-mevalonate
Step 1 of 3: mevalonate kinase (EC 2.7.1.36). Genes: RclHR1_06990002 (A0A2Z6SBJ4)
  (R)-mevalonate + ATP = (R)-5-phosphomevalonate + ADP + H(+) [RHEA:17065]
Step 2 of 3: phosphomevalonate kinase (EC 2.7.4.2). Genes: RclHR1_08790006 (A0A2Z6SCU8)
  (R)-5-phosphomevalonate + ATP = (R)-5-diphosphomevalonate + ADP [RHEA:16341]
Step 3 of 3: diphosphomevalonate decarboxylase (EC 4.1.1.33). Genes: RclHR1_03780007 (A0A2Z6RCG1)
  (R)-5-diphosphomevalonate + ATP = isopentenyl diphosphate + ADP + CO2 + phosphate [RHEA:23732]
